Organism: Aminicella lysinilytica. Proteins placed by automatic annotation (unreviewed entries).

Sub-pathway: dimethylallyl diphosphate from (2E)-4-hydroxy-3-methylbutenyl diphosphate
Step 1 of 1: 4-hydroxy-3-methylbut-2-enyl diphosphate reductase (EC 1.17.7.4). Genes: ispH (EV211_11224, A0A4R6Q528)
  dimethylallyl diphosphate + 2 oxidized [2Fe-2S]-[ferredoxin] + H2O = (2E)-4-hydroxy-3-methylbut-2-enyl diphosphate + 2 reduced [2Fe-2S]-[ferredoxin] + 2 H(+) [RHEA:24825]
  isopentenyl diphosphate + 2 oxidized [2Fe-2S]-[ferredoxin] + H2O = (2E)-4-hydroxy-3-methylbut-2-enyl diphosphate + 2 reduced [2Fe-2S]-[ferredoxin] + 2 H(+) [RHEA:24488]

Pathway: dimethylallyl diphosphate biosynthesis (isoprenoid biosynthesis) in Aminicella lysinilytica.
